# Fatty acid degradation - Bremia lactucae (lettuce downy mildew)
KEGG pathway blac00071
Organism: Bremia lactucae (lettuce downy mildew) (Eukaryotes > Protists > Stramenopiles > Oomycetes)
Projected from a reference pathway through KEGG orthologs, so not all of it need apply to this organism.
Only part of this genome's gene assignments is listed here.
Class: Metabolism > Lipid metabolism

beta-Oxidation (module M00087, complete in this genome):
1. Palmitoyl-CoA => trans-Hexadec-2-enoyl-CoA. Palmitoyl-CoA + FAD <=> trans-Hexadec-2-enoyl-CoA + FADH2 (R01279, EC 1.3.3.6). Catalysed by acyl-CoA oxidase: CCR75_004642 (94348399).
2. trans-Hexadec-2-enoyl-CoA <=> (S)-3-Hydroxyhexadecanoyl-CoA. (S)-3-Hydroxyhexadecanoyl-CoA <=> trans-Hexadec-2-enoyl-CoA + H2O (R04738, EC 4.2.1.17). Catalysed by enoyl-CoA hydratase / long-chain 3-hydroxyacyl-CoA dehydrogenase: CCR75_000985 (94344761).
3. (S)-3-Hydroxyhexadecanoyl-CoA <=> 3-Oxopalmitoyl-CoA. (S)-3-Hydroxyhexadecanoyl-CoA + NAD+ <=> 3-Oxopalmitoyl-CoA + NADH + H+ (R04737, EC 1.1.1.211, 1.1.1.35). Catalysed by 3-hydroxyacyl-CoA dehydrogenase: CCR75_004945 (94348702); enoyl-CoA hydratase / long-chain 3-hydroxyacyl-CoA dehydrogenase: CCR75_000985.
4. 3-Oxopalmitoyl-CoA <=> Tetradecanoyl-CoA + Acetyl-CoA. Tetradecanoyl-CoA + Acetyl-CoA <=> CoA + 3-Oxopalmitoyl-CoA (R03991, EC 2.3.1.16). Catalysed by acetyl-CoA acyltransferase 2: CCR75_007964 (94351691); acetyl-CoA acyltransferase: CCR75_002431 (94346199); acetyl-CoA acyltransferase 1: CCR75_003398 (94347164).
5. Tetradecanoyl-CoA => trans-Tetradec-2-enoyl-CoA. Tetradecanoyl-CoA + FAD <=> trans-Tetradec-2-enoyl-CoA + FADH2 (R03990, EC 1.3.3.6). Catalysed by acyl-CoA oxidase: CCR75_004642.
6. trans-Tetradec-2-enoyl-CoA <=> (S)-3-Hydroxytetradecanoyl-CoA. (S)-3-Hydroxytetradecanoyl-CoA <=> trans-Tetradec-2-enoyl-CoA + H2O (R04740, EC 4.2.1.17). Catalysed by enoyl-CoA hydratase / long-chain 3-hydroxyacyl-CoA dehydrogenase: CCR75_000985.
7. (S)-3-Hydroxytetradecanoyl-CoA <=> 3-Oxotetradecanoyl-CoA. (S)-3-Hydroxytetradecanoyl-CoA + NAD+ <=> 3-Oxotetradecanoyl-CoA + NADH (R04739, EC 1.1.1.211, 1.1.1.35). Catalysed by 3-hydroxyacyl-CoA dehydrogenase: CCR75_004945; enoyl-CoA hydratase / long-chain 3-hydroxyacyl-CoA dehydrogenase: CCR75_000985.
8. 3-Oxotetradecanoyl-CoA <=> Lauroyl-CoA + Acetyl-CoA. Lauroyl-CoA + Acetyl-CoA <=> CoA + 3-Oxotetradecanoyl-CoA (R03858, EC 2.3.1.16). Catalysed by acetyl-CoA acyltransferase 2: CCR75_007964; acetyl-CoA acyltransferase: CCR75_002431; acetyl-CoA acyltransferase 1: CCR75_003398.
9. Lauroyl-CoA => 2-trans-Dodecenoyl-CoA. Lauroyl-CoA + FAD <=> 2-trans-Dodecenoyl-CoA + FADH2 (R03857, EC 1.3.3.6). Catalysed by acyl-CoA oxidase: CCR75_004642.
10. 2-trans-Dodecenoyl-CoA <=> (S)-3-Hydroxydodecanoyl-CoA. (S)-3-Hydroxydodecanoyl-CoA <=> 2-trans-Dodecenoyl-CoA + H2O (R04170, EC 4.2.1.17). Catalysed by enoyl-CoA hydratase / long-chain 3-hydroxyacyl-CoA dehydrogenase: CCR75_000985.
11. (S)-3-Hydroxydodecanoyl-CoA <=> 3-Oxododecanoyl-CoA. (S)-3-Hydroxydodecanoyl-CoA + NAD+ <=> 3-Oxododecanoyl-CoA + NADH + H+ (R04741, EC 1.1.1.211, 1.1.1.35). Catalysed by 3-hydroxyacyl-CoA dehydrogenase: CCR75_004945; enoyl-CoA hydratase / long-chain 3-hydroxyacyl-CoA dehydrogenase: CCR75_000985.
12. 3-Oxododecanoyl-CoA <=> Decanoyl-CoA + Acetyl-CoA. Decanoyl-CoA + Acetyl-CoA <=> CoA + 3-Oxododecanoyl-CoA (R04742, EC 2.3.1.16). Catalysed by acetyl-CoA acyltransferase 2: CCR75_007964; acetyl-CoA acyltransferase: CCR75_002431; acetyl-CoA acyltransferase 1: CCR75_003398.
13. Decanoyl-CoA => trans-Dec-2-enoyl-CoA. Decanoyl-CoA + FAD <=> trans-Dec-2-enoyl-CoA + FADH2 (R04754, EC 1.3.3.6). Catalysed by acyl-CoA oxidase: CCR75_004642.
14. trans-Dec-2-enoyl-CoA <=> (S)-Hydroxydecanoyl-CoA. (S)-Hydroxydecanoyl-CoA <=> trans-Dec-2-enoyl-CoA + H2O (R04744, EC 4.2.1.17). Catalysed by enoyl-CoA hydratase / long-chain 3-hydroxyacyl-CoA dehydrogenase: CCR75_000985.
15. (S)-Hydroxydecanoyl-CoA <=> 3-Oxodecanoyl-CoA. (S)-Hydroxydecanoyl-CoA + NAD+ <=> 3-Oxodecanoyl-CoA + NADH + H+ (R04743, EC 1.1.1.211, 1.1.1.35). Catalysed by 3-hydroxyacyl-CoA dehydrogenase: CCR75_004945; enoyl-CoA hydratase / long-chain 3-hydroxyacyl-CoA dehydrogenase: CCR75_000985.
16. 3-Oxodecanoyl-CoA <=> Octanoyl-CoA + Acetyl-CoA. Octanoyl-CoA + Acetyl-CoA <=> CoA + 3-Oxodecanoyl-CoA (R03778, EC 2.3.1.16). Catalysed by acetyl-CoA acyltransferase 2: CCR75_007964; acetyl-CoA acyltransferase: CCR75_002431; acetyl-CoA acyltransferase 1: CCR75_003398.
17. Octanoyl-CoA => trans-Oct-2-enoyl-CoA. Octanoyl-CoA + FAD <=> trans-Oct-2-enoyl-CoA + FADH2 (R03777, EC 1.3.3.6). Catalysed by acyl-CoA oxidase: CCR75_004642.
18. trans-Oct-2-enoyl-CoA <=> (S)-3-Hydroxyoctanoyl-CoA. (S)-3-Hydroxyoctanoyl-CoA <=> trans-Oct-2-enoyl-CoA + H2O (R04746, EC 4.2.1.17). Catalysed by enoyl-CoA hydratase / long-chain 3-hydroxyacyl-CoA dehydrogenase: CCR75_000985.
19. (S)-3-Hydroxyoctanoyl-CoA <=> 3-Oxooctanoyl-CoA. (S)-3-Hydroxyoctanoyl-CoA + NAD+ <=> 3-Oxooctanoyl-CoA + NADH + H+ (R04745, EC 1.1.1.211, 1.1.1.35). Catalysed by 3-hydroxyacyl-CoA dehydrogenase: CCR75_004945; enoyl-CoA hydratase / long-chain 3-hydroxyacyl-CoA dehydrogenase: CCR75_000985.
20. 3-Oxooctanoyl-CoA <=> Hexanoyl-CoA + Acetyl-CoA. Hexanoyl-CoA + Acetyl-CoA <=> CoA + 3-Oxooctanoyl-CoA (R04747, EC 2.3.1.16). Catalysed by acetyl-CoA acyltransferase 2: CCR75_007964; acetyl-CoA acyltransferase: CCR75_002431; acetyl-CoA acyltransferase 1: CCR75_003398.
21. Hexanoyl-CoA => trans-Hex-2-enoyl-CoA. Hexanoyl-CoA + FAD <=> trans-Hex-2-enoyl-CoA + FADH2 (R04751, EC 1.3.3.6, 1.3.8.1, 1.3.8.5). Catalysed by acyl-CoA oxidase: CCR75_004642; butyryl-CoA dehydrogenase: CCR75_004676 (94348433); short-chain 2-methylacyl-CoA dehydrogenase: CCR75_000585 (94344363), CCR75_004066 (94347827).
22. trans-Hex-2-enoyl-CoA <=> (S)-Hydroxyhexanoyl-CoA. (S)-Hydroxyhexanoyl-CoA <=> trans-Hex-2-enoyl-CoA + H2O (R04749, EC 4.2.1.17). Catalysed by enoyl-CoA hydratase / long-chain 3-hydroxyacyl-CoA dehydrogenase: CCR75_000985.
23. (S)-Hydroxyhexanoyl-CoA <=> 3-Oxohexanoyl-CoA. (S)-Hydroxyhexanoyl-CoA + NAD+ <=> 3-Oxohexanoyl-CoA + NADH + H+ (R04748, EC 1.1.1.211, 1.1.1.35). Catalysed by 3-hydroxyacyl-CoA dehydrogenase: CCR75_004945; enoyl-CoA hydratase / long-chain 3-hydroxyacyl-CoA dehydrogenase: CCR75_000985.
24. 3-Oxohexanoyl-CoA <=> Butanoyl-CoA + Acetyl-CoA. Acetyl-CoA + Butanoyl-CoA <=> CoA + 3-Oxohexanoyl-CoA (R01177, EC 2.3.1.16). Catalysed by acetyl-CoA acyltransferase 2: CCR75_007964; acetyl-CoA acyltransferase: CCR75_002431; acetyl-CoA acyltransferase 1: CCR75_003398.
25. Butanoyl-CoA => Crotonoyl-CoA. Butanoyl-CoA + FAD <=> FADH2 + Crotonoyl-CoA (R01175, EC 1.3.3.6, 1.3.8.1). Catalysed by acyl-CoA oxidase: CCR75_004642; butyryl-CoA dehydrogenase: CCR75_004676; short-chain 2-methylacyl-CoA dehydrogenase: CCR75_000585, CCR75_004066.
26. Crotonoyl-CoA <=> (S)-3-Hydroxybutanoyl-CoA. (S)-3-Hydroxybutanoyl-CoA <=> Crotonoyl-CoA + H2O (R03026, EC 4.2.1.17). Catalysed by enoyl-CoA hydratase / long-chain 3-hydroxyacyl-CoA dehydrogenase: CCR75_000985.
27. (S)-3-Hydroxybutanoyl-CoA <=> Acetoacetyl-CoA. (S)-3-Hydroxybutanoyl-CoA + NAD+ <=> Acetoacetyl-CoA + NADH + H+ (R01975, EC 1.1.1.35). Catalysed by 3-hydroxyacyl-CoA dehydrogenase: CCR75_004945.
28. Acetoacetyl-CoA <=> Acetyl-CoA. 2 Acetyl-CoA <=> CoA + Acetoacetyl-CoA (R00238, EC 2.3.1.16). Catalysed by acetyl-CoA acyltransferase 2: CCR75_007964; acetyl-CoA acyltransferase: CCR75_002431; acetyl-CoA acyltransferase 1: CCR75_003398.

Further reactions:
- Hexadecanoic acid <=> Palmitoyl-CoA. ATP + Hexadecanoic acid + CoA <=> AMP + Palmitoyl-CoA + Diphosphate (R01280, EC 6.2.1.3). Catalysed by long-chain-fatty-acid---CoA ligase: CCR75_005848 (94349593).
- L-Palmitoylcarnitine => Palmitoyl-CoA. Palmitoyl-CoA + L-Carnitine <=> CoA + L-Palmitoylcarnitine (R01923, EC 2.3.1.21). Catalysed by carnitine O-palmitoyltransferase 1, liver isoform: CCR75_001110 (94344886), CCR75_001111 (94344887).
- Glutaryl-CoA => Crotonoyl-CoA. Glutaryl-CoA + FAD <=> FADH2 + Crotonoyl-CoA + CO2 (R02487, EC 1.3.8.6). Catalysed by glutaryl-CoA dehydrogenase: CCR75_005683 (94349431).
- cis,cis-3,6-Dodecadienoyl-CoA <=> trans,cis-Lauro-2,6-dienoyl-CoA (R04756, EC 5.3.3.8). Catalysed by Delta3-Delta2-enoyl-CoA isomerase: CCR75_001413 (94345187), CCR75_001415 (94345189).
- Primary alcohol <=> Aldehyde. Primary alcohol + NAD+ <=> Aldehyde + NADH + H+ (R00623, EC 1.1.1.1). Catalysed by S-(hydroxymethyl)glutathione dehydrogenase / alcohol dehydrogenase: CCR75_003613 (94347378).
- Aldehyde <=> Fatty acid. Aldehyde + NAD+ + H2O <=> Fatty acid + NADH + H+ (R00631, EC 1.2.1.3). Catalysed by aldehyde dehydrogenase family 7 member A1: CCR75_002397 (94346165), CCR75_006647 (94350386).

Modules complete in this genome:
- beta-Oxidation, acyl-CoA synthesis (M00086)
- beta-Oxidation (M00087)
